CTP biosynthesis via de novo pathway in Trichococcus palustris

Class: Pyrimidine metabolism. Proteins placed by automatic annotation (unreviewed entries).

Sub-pathway: UDP from UMP (UMPK route)
Step 1 of 1: UMP kinase (EC 2.7.4.22). Genes: pyrH (Tpal_819, A0A143YEW2)
  UMP + ATP = UDP + ADP [RHEA:24400]

Sub-pathway: CTP from UDP
Step 2 of 2: CTP synthase (glutamine hydrolyzing) (EC 6.3.4.2). Genes: pyrG (Tpal_1033, A0A143YG25)
  UTP + L-glutamine + ATP + H2O = CTP + L-glutamate + ADP + phosphate + 2 H(+) [RHEA:26426]
  L-glutamine + H2O = L-glutamate + NH4(+) [RHEA:15889]
  UTP + NH4(+) + ATP = CTP + ADP + phosphate + 2 H(+) [RHEA:16597]
